Myo-inositol degradation into D-glucuronate in Colletotrichum shisoi

Class: Polyol metabolism. Proteins placed by automatic annotation (unreviewed entries).

Sub-pathway: D-glucuronate from myo-inositol
Step 1 of 1: inositol oxygenase (EC 1.13.99.1). Genes: MIOX1 (CSHISOI_04157, A0A5Q4BW43)
  myo-inositol + O2 = D-glucuronate + H2O + H(+) [RHEA:23696]
